A KEGG organism pathway
Organism: Microbacterium terricola (Prokaryotes > Bacteria > Actinomycetota > Microbacterium)
Projected from a reference pathway through KEGG orthologs, so not all of it need apply to this organism.
Only part of this genome's gene assignments is listed here.

[Genes]
* secA (OAU46_10925): preprotein translocase subunit SecA [K03070; EC 7.4.2.8]
* secD (OAU46_08240): preprotein translocase subunit SecD [K03072]
* secE (OAU46_03605): preprotein translocase subunit SecE [K03073]
* secF (OAU46_08245): preprotein translocase subunit SecF [K03074]
* secG (OAU46_08985): preprotein translocase subunit SecG [K03075]
* secY (OAU46_12605): preprotein translocase subunit SecY [K03076]
* ffh (OAU46_06955): signal recognition particle protein [K03106; EC 3.6.5.4]
* ftsY (OAU46_06915): fused signal recognition particle receptor [K03110]
* tatA (OAU46_08675): sec-independent protein translocase protein TatA [K03116]
* tatC (OAU46_08670): sec-independent protein translocase protein TatC [K03118]
* yidC (OAU46_14615): YidC/Oxa1 family membrane protein insertase [K03217]

Name of this pathway: Bacterial secretion system - Microbacterium terricola
KEGG pathway mtec03070
Class: Environmental Information Processing > Membrane transport
